L-lysine biosynthesis via DAP pathway in Neoaquamicrobium microcysteis

Class: Amino-acid biosynthesis. Proteins placed by automatic annotation (unreviewed entries).

Sub-pathway: (S)-tetrahydrodipicolinate from L-aspartate
Step 1 of 4: aspartate kinase (EC 2.7.2.4). Genes: FY036_20845 (A0A5D4GQU5)
  L-aspartate + ATP = 4-phospho-L-aspartate + ADP [RHEA:23776]
Step 2 of 4: aspartate-semialdehyde dehydrogenase (EC 1.2.1.11). Genes: asd (FY036_14010, A0A5D4GTZ2)
  L-aspartate 4-semialdehyde + phosphate + NADP(+) = 4-phospho-L-aspartate + NADPH + H(+) [RHEA:24284]
Step 3 of 4: 4-hydroxy-tetrahydrodipicolinate synthase (EC 4.3.3.7). Genes: dapA (FY036_19285, A0A5D4GU46), dapA (FY036_09655, A0A5D4GWK9)
  L-aspartate 4-semialdehyde + pyruvate = (2S,4S)-4-hydroxy-2,3,4,5-tetrahydrodipicolinate + H2O + H(+) [RHEA:34171]
Step 4 of 4: 4-hydroxy-tetrahydrodipicolinate reductase (EC 1.17.1.8). Genes: dapB (FY036_14715, A0A5D4GYQ4)
  (S)-2,3,4,5-tetrahydrodipicolinate + NADP(+) + H2O = (2S,4S)-4-hydroxy-2,3,4,5-tetrahydrodipicolinate + NADPH + H(+) [RHEA:35331]
  (S)-2,3,4,5-tetrahydrodipicolinate + NAD(+) + H2O = (2S,4S)-4-hydroxy-2,3,4,5-tetrahydrodipicolinate + NADH + H(+) [RHEA:35323]

Sub-pathway: LL-2,6-diaminopimelate from (S)-tetrahydrodipicolinate (succinylase route)
Step 1 of 3: 2,3,4,5-tetrahydropyridine-2,6-dicarboxylate N-succinyltransferase (EC 2.3.1.117). Genes: dapD (FY036_22750, A0A5D4GMT4)
  (S)-2,3,4,5-tetrahydrodipicolinate + succinyl-CoA + H2O = (S)-2-succinylamino-6-oxoheptanedioate + CoA [RHEA:17325]
Step 3 of 3: succinyl-diaminopimelate desuccinylase (EC 3.5.1.18). Genes: dapE (FY036_22765, A0A5D4GSX5)
  N-succinyl-(2S,6S)-2,6-diaminopimelate + H2O = (2S,6S)-2,6-diaminopimelate + succinate [RHEA:22608]

Sub-pathway: DL-2,6-diaminopimelate from LL-2,6-diaminopimelate
Step 1 of 1: diaminopimelate epimerase (EC 5.1.1.7). Genes: dapF (FY036_14170, A0A5D4GTG4)
  (2S,6S)-2,6-diaminopimelate = meso-2,6-diaminopimelate [RHEA:15393]

Sub-pathway: L-lysine from DL-2,6-diaminopimelate
Step 1 of 1: diaminopimelate decarboxylase (EC 4.1.1.20). Genes: lysA (FY036_03845, A0A5D4H4J7)
  meso-2,6-diaminopimelate + H(+) = L-lysine + CO2 [RHEA:15101]
